Phospholipid metabolism in Asanoa hainanensis

Class: Lipid metabolism. Proteins placed by automatic annotation (unreviewed entries).

Member: phosphate acyltransferase (EC 2.3.1.274). Genes: plsX (SAMN05421812_12136, A0A239PF35)
  a fatty acyl-[ACP] + phosphate = an acyl phosphate + holo-[ACP] [RHEA:42292]
Other members. Genes: SAMN05421812_101133 (A0A239FZD4), SAMN05421812_118107 (A0A239PD20)
